Pathway: Taurine and hypotaurine metabolism - Pteronotus mesoamericanus (Parnell's mustached bat)
KEGG pathway ppam00430
Organism: Pteronotus mesoamericanus (Parnell's mustached bat) (Eukaryotes > Animals > Mammals > Chiroptera)
Genes are placed on KEGG's reference pathway by orthology. The organism may not use every step.
Class: Metabolism > Metabolism of other amino acids

## Reactions
  L-Cysteine => 3-Sulfino-L-alanine. L-Cysteine + Oxygen <=> 3-Sulfino-L-alanine (R00893, EC 1.13.11.20). Catalysed by cysteine dioxygenase: CDO1 (129083893).
  L-Cysteate => Taurine. L-Cysteate <=> Taurine + CO2 (R01682, EC 4.1.1.15, 4.1.1.29). Catalysed by glutamate decarboxylase: GAD1 (129061852), GAD2 (129086016); sulfinoalanine decarboxylase / aspartate 1-decarboxylase: GADL1 (129088371), CSAD (129084816).
  Taurine => 5-L-Glutamyl-taurine. (5-L-Glutamyl)-peptide + Taurine <=> Peptide + 5-L-Glutamyl-taurine (R01687, EC 2.3.2.2). Catalysed by gamma-glutamyltranspeptidase / glutathione hydrolase: GGT7 (129070753), GGT6 (129072218); gamma-glutamyltranspeptidase / glutathione hydrolase / leukotriene-C4 hydrolase: GGT5 (129086377), GGT1 (129086378).
  Taurine => Taurocholate. Choloyl-CoA + Taurine <=> CoA + Taurocholate (R03720, EC 2.3.1.65). Catalysed by bile acid-CoA:amino acid N-acyltransferase: BAAT (129079385).
  3-Sulfino-L-alanine => Hypotaurine. 3-Sulfino-L-alanine <=> Hypotaurine + CO2 (R02466, EC 4.1.1.15, 4.1.1.29). Catalysed by glutamate decarboxylase: GAD1, GAD2; sulfinoalanine decarboxylase / aspartate 1-decarboxylase: GADL1, CSAD.
  Hypotaurine => Taurine. Hypotaurine + NADPH + H+ + Oxygen <=> Taurine + NADP+ + H2O (R12959, EC 1.8.1.-). Catalysed by dimethylaniline monooxygenase (N-oxide forming) / hypotaurine monooxygenase: FMO5 (129062350), 129082042.
  Cysteamine => Hypotaurine. Cysteamine + Oxygen <=> Hypotaurine (R02467, EC 1.13.11.19). Catalysed by cysteamine dioxygenase: ADO (129069960).

## Compounds on the reference map, across all species
Pyruvate; Acetyl-CoA; L-Glutamate; 2-Oxoglutarate; Acetate; L-Alanine; Acetaldehyde; Sulfite; L-Cysteine; Acetyl phosphate; Taurine; L-Cysteate; Hypotaurine; Sulfoacetaldehyde; 3-Sulfino-L-alanine; Cysteamine; Taurocyamine; N-Phosphotaurocyamine; Taurocholate; 2-Hydroxyethanesulfonate; 5-L-Glutamyl-taurine; Aminoacetaldehyde; Sulfoacetate; Sulfoacetyl-CoA

## Related pathways
  Cysteine and methionine metabolism; Glutathione metabolism; Pyruvate metabolism; Sulfur metabolism
